One subsystem of ecModel (Yeast-Species-GEMs, ec_Schizosaccharomyces_pombe_GEM), a genome-scale metabolic model of Schizosaccharomyces pombe: 56 reactions and 33 genes.

- H2O [vacuole] + trehalose [vacuole] + 1.6633e-06 prot_O42893 [cytoplasm] -> 2 D-glucose [vacuole]. alpha,alpha-trehalase (No1), encoded by NTH2 [TREA_SCHPO].
- H2O + maltose -> pmet_r_0198 in the cytoplasm. alpha-glucosidase (arm), encoded by MAL32 [YBR299W] or IMA1 [YGR287C] or MAL12 [YGR292W] or IMA3 [YIL172C] or IMA5 [YJL216C] or IMA4 [YJL221C] or YFZB_SCHPO.
- pmet_r_0198 + 3.9179e-07 prot_P38158 -> 2 D-glucose in the cytoplasm. alpha-glucosidase (No1), encoded by MAL32 [YBR299W].
- ATP + D-glucose -> pmet_r_0534 in the cytoplasm. hexokinase (D-glucose:ATP) (arm), encoded by GLK1 [YCL040W] or HXK1 [YFR053C] or HXK2 [HXK1_SCHPO].
- pmet_r_0534 + 1.8618e-07 prot_P17709 -> ADP + D-glucose 6-phosphate + H+ in the cytoplasm. hexokinase (D-glucose:ATP) (No1), encoded by GLK1 [YCL040W].
- D-glucose 6-phosphate + UDP-D-glucose -> pmet_r_0195 in the cytoplasm. alpha,alpha-trehalose-phosphate synthase (UDP-forming) (arm), encoded by (TPS1 [TPS1_SCHPO] and TPS2 [TPP1_SCHPO] and TSL1 [TPSY_SCHPO]) or (TPS1 [TPS1_SCHPO] and TPS2 [TPP1_SCHPO] and TPS3 [YMR261C]).
- pmet_r_0195 + 1.1574e-05 prot_P40387 + 1.1574e-05 prot_P78875 + 1.1574e-05 prot_Q9UUI7 -> alpha,alpha-trehalose 6-phosphate + H+ + UDP in the cytoplasm. alpha,alpha-trehalose-phosphate synthase (UDP-forming) (No1), encoded by TPS1 [TPS1_SCHPO] and TPS2 [TPP1_SCHPO] and TSL1 [TPSY_SCHPO].
- alpha,alpha-trehalose 6-phosphate + H2O -> pmet_r_1051 in the cytoplasm. trehalose-phosphatase (arm), encoded by (TPS1 [TPS1_SCHPO] and TPS2 [TPP1_SCHPO] and TSL1 [TPSY_SCHPO]) or (TPS1 [TPS1_SCHPO] and TPS2 [TPP1_SCHPO] and TPS3 [YMR261C]).
- 1.1574e-05 prot_P40387 + 1.1574e-05 prot_P78875 + 1.1574e-05 prot_Q9UUI7 + pmet_r_1051 -> phosphate + trehalose in the cytoplasm. trehalose-phosphatase (No1), encoded by TPS1 [TPS1_SCHPO] and TPS2 [TPP1_SCHPO] and TSL1 [TPSY_SCHPO].
- H2O + trehalose + 1.6633e-06 prot_P32356 -> 2 D-glucose in the cytoplasm. alpha,alpha-trehalase (No1), encoded by NTH1 [YDR001C].
- 1.1574e-05 prot_P40387 + 1.1574e-05 prot_P78875 + 1.1574e-05 prot_P38426 + pmet_r_1051 -> phosphate + trehalose in the cytoplasm. trehalose-phosphatase (No2), encoded by TPS1 [TPS1_SCHPO] and TPS2 [TPP1_SCHPO] and TPS3 [YMR261C].
- pmet_r_0195 + 1.1574e-05 prot_P40387 + 1.1574e-05 prot_P78875 + 1.1574e-05 prot_P38426 -> alpha,alpha-trehalose 6-phosphate + H+ + UDP in the cytoplasm. alpha,alpha-trehalose-phosphate synthase (UDP-forming) (No2), encoded by TPS1 [TPS1_SCHPO] and TPS2 [TPP1_SCHPO] and TPS3 [YMR261C].
- D-glucose 6-phosphate + 2.7778e-07 prot_P78917 -> D-fructose 6-phosphate in the cytoplasm. glucose-6-phosphate isomerase (No1), encoded by PGI1 [G6PI_SCHPO].
- D-fructose 6-phosphate + 4.2735e-07 prot_P78917 -> D-glucose 6-phosphate in the cytoplasm. glucose-6-phosphate isomerase (reversible) (No1), encoded by PGI1 [G6PI_SCHPO].
- D-glucose 6-phosphate -> pmet_r_0888 in the cytoplasm. phosphoglucomutase (arm), encoded by PGM2 [YMR105C] or PGM1 [PGM_SCHPO].
- pmet_r_0888 + 0.00037538 prot_P37012 -> D-glucose 1-phosphate in the cytoplasm. phosphoglucomutase (No1), encoded by PGM2 [YMR105C].
- D-glucose 1-phosphate + H+ + UTP + 2.9728e-06 prot_O59819 -> diphosphate + UDP-D-glucose in the cytoplasm. UTP-glucose-1-phosphate uridylyltransferase (No1), encoded by UGP1 [UGPA2_SCHPO].
- UDP-D-glucose -> pmet_r_0005 in the cytoplasm. 1,3-beta-glucan synthase (arm), encoded by GSC2 [BGS3_SCHPO] or FKS3 [YMR306W] or (FKS1 [YLR342W] and ELO2 [ELOH1_SCHPO]).
- pmet_r_0005 [cytoplasm] + 0.00038742 prot_Q9P377 [cytoplasm] -> (1->3)-beta-D-glucan [cell envelope] + H+ [cytoplasm] + UDP [cytoplasm]. 1,3-beta-glucan synthase (No1), encoded by GSC2 [BGS3_SCHPO].
- pmet_r_0005 [cytoplasm] + 0.00038742 prot_Q04952 [cytoplasm] -> (1->3)-beta-D-glucan [cell envelope] + H+ [cytoplasm] + UDP [cytoplasm]. 1,3-beta-glucan synthase (No2), encoded by FKS3 [YMR306W].
- pmet_r_0005 [cytoplasm] + 0.00038742 prot_P38631 [cytoplasm] + 0.00038742 prot_Q9UTF7 [cytoplasm] -> (1->3)-beta-D-glucan [cell envelope] + H+ [cytoplasm] + UDP [cytoplasm]. 1,3-beta-glucan synthase (No3), encoded by FKS1 [YLR342W] and ELO2 [ELOH1_SCHPO].
- H2O + UDP-D-glucose + 0.015179 prot_P27472 + 3.91788e-06 prot_P36143 -> glycogen + H+ + UDP in the cytoplasm. glycogen (starch) synthase (No1), encoded by GLG1 [YKR058W] and GSY2 [YLR258W].
- diphosphate + UDP-D-glucose + 4.3745e-05 prot_O59819 -> D-glucose 1-phosphate + H+ + UTP in the cytoplasm. UTP-glucose-1-phosphate uridylyltransferase (reversible) (No1), encoded by UGP1 [UGPA2_SCHPO].
- D-glucose 1-phosphate -> pmet_r_0888_REV in the cytoplasm. phosphoglucomutase (reversible) (arm), encoded by PGM2 [YMR105C] or PGM1 [PGM_SCHPO].
- 0.00037538 prot_P37012 + pmet_r_0888_REV -> D-glucose 6-phosphate in the cytoplasm. phosphoglucomutase (reversible) (No1), encoded by PGM2 [YMR105C].
- 0.00037538 prot_O74374 + pmet_r_0888_REV -> D-glucose 6-phosphate in the cytoplasm. phosphoglucomutase (reversible) (No2), encoded by PGM1 [PGM_SCHPO].
- pmet_r_0888 + 0.00037538 prot_O74374 -> D-glucose 1-phosphate in the cytoplasm. phosphoglucomutase (No2), encoded by PGM1 [PGM_SCHPO].
- 0.00016633 prot_P04806 + pmet_r_0534 -> ADP + D-glucose 6-phosphate + H+ in the cytoplasm. hexokinase (D-glucose:ATP) (No2), encoded by HXK1 [YFR053C].
- 0.00016633 prot_Q09756 + pmet_r_0534 -> ADP + D-glucose 6-phosphate + H+ in the cytoplasm. hexokinase (D-glucose:ATP) (No3), encoded by HXK2 [HXK1_SCHPO].
- pmet_r_0198 + 2.0276e-06 prot_P53051 -> 2 D-glucose in the cytoplasm. alpha-glucosidase (No2), encoded by IMA1 [YGR287C].
- pmet_r_0198 + 3.9179e-07 prot_P53341 -> 2 D-glucose in the cytoplasm. alpha-glucosidase (No3), encoded by MAL12 [YGR292W].
- pmet_r_0198 + 2.0276e-06 prot_P0CW40 -> 2 D-glucose in the cytoplasm. alpha-glucosidase (No4), encoded by IMA3 [YIL172C].
- pmet_r_0198 + 2.0276e-06 prot_P40884 -> 2 D-glucose in the cytoplasm. alpha-glucosidase (No5), encoded by IMA5 [YJL216C].
- pmet_r_0198 + 2.0276e-06 prot_P0CW41 -> 2 D-glucose in the cytoplasm. alpha-glucosidase (No6), encoded by IMA4 [YJL221C].
- pmet_r_0198 + 3.9179e-07 prot_Q9URX4 -> 2 D-glucose in the cytoplasm. alpha-glucosidase (No7), encoded by YFZB_SCHPO.
- (1->3)-beta-D-glucan + H2O -> pmet_r_0370 in the extracellular. exo-1,3-beta-glucan glucohydrase (arm), encoded by BGL2 [BGL2_SCHPO] or EXG1 [EXG1_SCHPO] or DSE4 [ENG1_SCHPO] or SPR1 [YOR190W].
- pmet_r_0370 [extracellular] + 1.7693e-06 prot_O13990 [cytoplasm] -> D-glucose [extracellular]. exo-1,3-beta-glucan glucohydrase (No1), encoded by BGL2 [BGL2_SCHPO].
- pmet_r_0370 [extracellular] + 1.7693e-06 prot_Q9URU6 [cytoplasm] -> D-glucose [extracellular]. exo-1,3-beta-glucan glucohydrase (No2), encoded by EXG1 [EXG1_SCHPO].
- pmet_r_0370 [extracellular] + 3.8543e-08 prot_Q9UT45 [cytoplasm] -> D-glucose [extracellular]. exo-1,3-beta-glucan glucohydrase (No3), encoded by DSE4 [ENG1_SCHPO].
- pmet_r_0370 [extracellular] + 1.7693e-06 prot_P32603 [cytoplasm] -> D-glucose [extracellular]. exo-1,3-beta-glucan glucohydrase (No4), encoded by SPR1 [YOR190W].
- glycogen [vacuole] + H2O [vacuole] + 8.4688e-07 prot_O60087 [cytoplasm] -> D-glucose [vacuole]. glucan 1,4-alpha-glucosidase, vacuole (No1), encoded by SGA1 [AMYG_SCHPO].
- ATP + D-fructose -> pmet_r_0533 in the cytoplasm. hexokinase (D-fructose:ATP) (arm), encoded by HXK1 [YFR053C] or HXK2 [HXK1_SCHPO].
- pmet_r_0533 + 4.4587e-06 prot_P04806 -> ADP + D-fructose 6-phosphate + H+ in the cytoplasm. hexokinase (D-fructose:ATP) (No1), encoded by HXK1 [YFR053C].
- pmet_r_0533 + 4.4587e-06 prot_Q09756 -> ADP + D-fructose 6-phosphate + H+ in the cytoplasm. hexokinase (D-fructose:ATP) (No2), encoded by HXK2 [HXK1_SCHPO].
- ATP + D-mannose -> pmet_r_0535 in the cytoplasm. hexokinase (D-mannose:ATP) (arm), encoded by HXK1 [YFR053C] or HXK2 [HXK1_SCHPO].
- 4.4587e-06 prot_P04806 + pmet_r_0535 -> ADP + D-mannose 6-phosphate + H+ in the cytoplasm. hexokinase (D-mannose:ATP) (No1), encoded by HXK1 [YFR053C].
- 4.4587e-06 prot_Q09756 + pmet_r_0535 -> ADP + D-mannose 6-phosphate + H+ in the cytoplasm. hexokinase (D-mannose:ATP) (No2), encoded by HXK2 [HXK1_SCHPO].
- H2O [extracellular] + sucrose [extracellular] + 8.0985e-08 prot_O42878 [cytoplasm] -> D-fructose [extracellular] + D-glucose [extracellular]. sucrose hydrolyzing enxyme (No1), encoded by SUC2 [INVX_SCHPO].
- alpha-D-ribose 1-phosphate(2-) -> pmet_r_0907 in the cytoplasm. phosphopentomutase (arm), encoded by PGM1 [PGM_SCHPO] or PGM2 [YMR105C] or PRM15 [PGM3_SCHPO].
- 0.00037538 prot_O74374 + pmet_r_0907 -> ribose-5-phosphate in the cytoplasm. phosphopentomutase (No1), encoded by PGM1 [PGM_SCHPO].
- ribose-5-phosphate -> pmet_r_0907_REV in the cytoplasm. phosphopentomutase (reversible) (arm), encoded by PGM1 [PGM_SCHPO] or PGM2 [YMR105C] or PRM15 [PGM3_SCHPO].
- 0.00037538 prot_O74374 + pmet_r_0907_REV -> alpha-D-ribose 1-phosphate(2-) in the cytoplasm. phosphopentomutase (reversible) (No1), encoded by PGM1 [PGM_SCHPO].
- 0.00037538 prot_P37012 + pmet_r_0907_REV -> alpha-D-ribose 1-phosphate(2-) in the cytoplasm. phosphopentomutase (reversible) (No2), encoded by PGM2 [YMR105C].
- 1.6057e-06 prot_O74478 + pmet_r_0907_REV -> alpha-D-ribose 1-phosphate(2-) in the cytoplasm. phosphopentomutase (reversible) (No3), encoded by PRM15 [PGM3_SCHPO].
- 0.00037538 prot_P37012 + pmet_r_0907 -> ribose-5-phosphate in the cytoplasm. phosphopentomutase (No2), encoded by PGM2 [YMR105C].
- pmet_r_0907 + 1.6057e-06 prot_O74478 -> ribose-5-phosphate in the cytoplasm. phosphopentomutase (No3), encoded by PRM15 [PGM3_SCHPO].

Subsystem: Starch and sucrose metabolism